Organism: Secale cereale
Source: MapMan bin assignment (PLAZA 5.0)

Component (7):
GWHGASIY021127 GWHGASIY028539 GWHGASIY004724 GWHGASIY028544 GWHGASIY018474 GWHGASIY018485 GWHGASIY038194

Component (12):
GWHGASIY030227 GWHGASIY003408 GWHGASIY018002 GWHGASIY030217 GWHGASIY036999 GWHGASIY016309 GWHGASIY027265 GWHGASIY029016 GWHGASIY003779 GWHGASIY004040 GWHGASIY040339 GWHGASIY031336

MapMan bin: Cytoskeleton organisation > microtubular network > alpha-beta-Tubulin heterodimer
Identifier: 20.1.1
Parent bin: Cytoskeleton organisation > microtubular network
Child terms with annotated genes: Cytoskeleton organisation > microtubular network > alpha-beta-Tubulin heterodimer > component alpha-Tubulin (7); Cytoskeleton organisation > microtubular network > alpha-beta-Tubulin heterodimer > component beta-Tubulin (12)
